Organism: Trichophyton benhamiae CBS 112371. Proteins placed by automatic annotation (unreviewed entries).

Sub-pathway: L-glutamate from L-proline
Step 2 of 2: L-glutamate gamma-semialdehyde dehydrogenase (EC 1.2.1.88). Genes: ARB_02785 (D4B2V2), ARB_02852 (D4B318)
  L-glutamate 5-semialdehyde + NAD(+) + H2O = L-glutamate + NADH + 2 H(+) [RHEA:30235]

Pathway: L-proline degradation into L-glutamate (amino-acid degradation) in Trichophyton benhamiae CBS 112371.
